thiazole biosynthesis II (Bacillus)

Organism: Yersinia pestis CO92
Source: YPES214092Cyc 21.5 (computationally predicted pathway/genome database)

Identifier: PWY-6891
Synonyms: 2-(2-carboxy-4-methylthiazol-5-yl)ethyl phosphate biosynthesis
Pathway class: Thiazole Biosynthesis
Part of: superpathway of thiamin diphosphate biosynthesis II
Linked pathways: 5-amino-1-(5-phospho-β-D-ribosyl)imidazole -> 5-Aminoimidazole Ribonucleotide Biosynthesis; 2-(2-carboxy-4-methylthiazol-5-yl)ethyl phosphate -> thiamin diphosphate biosynthesis II (Bacillus)
Evidence: computational

Steps:
1. an [L-cysteine desulfurase] + L-cysteine => an S-sulfanyl-[L-cysteine desulfurase] + L-alanine (EC 2.8.1.7; RXN0-308)
   enzyme: cysteine desulfurase, encoded by iscS (YPO2896), YPO2401, YPO2403, sufC (YPO2402)
2. a ThiS sulfur-carrier protein + ATP => a carboxy-adenylated-[ThiS sulfur-carrier protein] + diphosphate (EC 2.7.7.73; RXN-9789)
   no enzyme is linked to this step in the database
3. an S-sulfanyl-[L-cysteine desulfurase] + a carboxy-adenylated-[ThiS sulfur-carrier protein] => a thiocarboxy-[ThiS-Protein] + an [L-cysteine desulfurase] + AMP (RXN-12621)
   no enzyme is linked to this step in the database
   follows step 1
4. H+ + pyruvate + D-glyceraldehyde 3-phosphate => 1-deoxy-D-xylulose 5-phosphate + CO2 (EC 2.2.1.7; DXS-RXN)
   enzyme: 1-deoxy-D-xylulose-5-phosphate synthase, encoded by dxs (YPO3177)
5. glycine + oxygen => 2-iminoacetate + hydrogen peroxide + H+ (RXN-12614)
   no enzyme is linked to this step in the database
6. 1-deoxy-D-xylulose 5-phosphate + 2-iminoacetate + a thiocarboxy-[ThiS-Protein] => 2-[(2R,5Z)-(2-carboxy-4-methylthiazol-5(2H)-ylidene]ethyl phosphate + 2 H2O + a ThiS sulfur-carrier protein (EC 2.8.1.10; THIAZOLSYN2-RXN)
   enzyme: thiazole synthase, encoded by thiG (YPO3742)
   follows step 4, 3
7. 2-[(2R,5Z)-(2-carboxy-4-methylthiazol-5(2H)-ylidene]ethyl phosphate => 2-(2-carboxy-4-methylthiazol-5-yl)ethyl phosphate (EC 5.3.99.10; RXN-12609)
   no enzyme is linked to this step in the database

Genes (6): YPO_RS15450, sufD, sufB, sufC, dxs, YPO_RS19740
